S-methyl-5'-thioadenosine degradation I

Organism: Zea mays Il14H
Source: MaizeGDB_E2P2_Il14H E2P2 pathway table (computationally predicted pathway/genome database)

Identifier: PWY-6754
Pathway class: S-methyl-5'-thioadenosine Degradation
Part of: L-methionine salvage cycle II (plants)
Linked pathways: S-methyl-5'-thioadenosine -> spermine biosynthesis -> spermidine biosynthesis I
Evidence in the reference record: experimental
References: PMID 15557090

Summary (from the reference record of this pathway):
General Background S-methyl-5'-thioadenosine (MTA) is a side product in the biosynthesis of several important compounds. An important case is polyamine synthesis, where L-methionine is consumed through the utilization of S-adenosyl-L-methionine (SAM) in a reaction that releases MTA (see the pathway superpathway of polyamine biosynthesis II). MTA is a strong inhibitor of polyamine biosynthesis and transmethylation reactions, and its concentration needs to be tightly regulated. Another example is found in the pathogen Pseudomonas aeruginosa, where MTA is a by product in the synthesis of the autoinducer compounds PAI-1 and PAI-2 (see autoinducer AI-1 biosynthesis). To ensure that the pathways that produce MTA as a byproduct are not blocked, the organism must remove this compound. The most common way of achieving it is through the methionine salvage pathway, in which MTA is recycled through a series of reactions back to AMP and L-methionine. While the methionine salvage pathway is widely conserved, its initial steps, converting MTA to S-methyl-5-thio-α-D-ribose 1-phosphate, differ among microorganisms and plants (such as the bacteria Klebsiella pneumoniae [PMID 8694776] and Bacillus subtilis [PMID 12022921]), protozoans (such as Giardia intestinalis and Plasmodium falciparum [PMID 2854458]) and mammalian cells. The different routes employed by these organisms are described in the different pathways under S-methyl-5'-thioadenosine Degradation. About This Pathway This pathway is found mostly in bacteria and plants. In it MTA is degraded to S-methyl-5-thio-α-D-ribose 1-phosphate (MTRP) in two steps; MTA is initially cleaved to adenine and S-methyl-5-thio-D-ribose (MTR) by 5'-methylthioadenosine nucleosidase, followed by phosphorylation of MTR to MTRP by 5'-methylthioribose kinase.

Steps:
1. S-methyl-5'-thioadenosine + H2O => 5-(methylsulfanyl)-D-ribose + adenine (EC 3.2.2.9, 3.2.2.16; METHYLTHIOADENOSINE-NUCLEOSIDASE-RXN)
   enzyme: adenosylhomocysteine nucleosidase, encoded by Zm00028ab037140, Zm00028ab121600, Zm00028ab180270, Zm00028ab389110
2. ATP + 5-(methylsulfanyl)-D-ribose => H+ + ADP + S-methyl-5-thio-α-D-ribose 1-phosphate (EC 2.7.1.100; 5-METHYLTHIORIBOSE-KINASE-RXN)
   enzyme: S-methyl-5-thioribose kinase, encoded by Zm00028ab445740

Genes (5): Zm00028ab037140, Zm00028ab121600, Zm00028ab180270, Zm00028ab389110, Zm00028ab445740
